Polypeptide chain elongation in Eggerthella guodeyinii

Class: Protein biosynthesis. Proteins placed by automatic annotation (unreviewed entries).

Other members. Genes: efp (GJG86_06665, A0A6N7RMB0)
